Malonyl-CoA biosynthesis in Neotabrizicola shimadae

Class: Lipid metabolism. Proteins placed by automatic annotation (unreviewed entries).

Sub-pathway: malonyl-CoA from acetyl-CoA
Step 1 of 1: biotin carboxylase (EC 6.3.4.14). Genes: accC (JO391_07550, A0A8G0ZX79)
  N(6)-biotinyl-L-lysyl-[protein] + hydrogencarbonate + ATP = N(6)-carboxybiotinyl-L-lysyl-[protein] + ADP + phosphate + H(+) [RHEA:13501]
Step 1 of 1: acetyl-CoA carboxytransferase (EC 2.1.3.15). Genes: accD (JO391_15545, A0A8G0ZUH6), accA (JO391_14920, A0A8G0ZVZ2)
  N(6)-carboxybiotinyl-L-lysyl-[protein] + acetyl-CoA = N(6)-biotinyl-L-lysyl-[protein] + malonyl-CoA [RHEA:54728]
